One subsystem of EMBL GEMs Algoriphagus ratkowskyi DSM 22686, a genome-scale metabolic model of Algoriphagus ratkowskyi DSM 22686: 4 reactions and 4 genes.
The model file names no subsystems; reactions are grouped by the subsystem or pathway that their identifiers have in BiGG, VMH, KEGG or MetaCyc, so a group may be only a fragment of its pathway.

reaction | equation | compartment | EC | gene rule | PMID
L-alanine dehydrogenase | L-Alanine + H2O + NAD+ -> H+ + NADH + Ammonium + Pyruvate | cytosol | 1.4.1.1 | WP_086503301.1 | -
PUTA3 | L-Glutamate 5-semialdehyde + H2O + NAD+ -> L-Glutamate + 2 H+ + NADH | cytosol | 1.2.1.88 | WP_086503151.1 | -
Ornithine transacetylase | N2-Acetyl-L-ornithine + L-Glutamate <-> N-Acetyl-L-glutamate + Ornithine | cytosol | 2.3.1.35 | WP_086499479.1 or WP_086500133.1 | -
Phosphoserine:homoserine phosphotransferase | L-Homoserine + O-Phospho-L-serine -> O-Phospho-L-homoserine + L-Serine | cytosol | - | - | -

Genes: WP_086503301.1, WP_086499479.1, WP_086500133.1, WP_086503151.1

Subsystem: Amino Acid Metabolism